Organism: Marixanthomonas SCSIO 43207, genome GCF_019904255.1 (Bacteroidota); 32 of 33 orthologous groups of one pathway present.

- RplA, Ribosomal protein L1 (COG0081): INR76_RS08410 (WP_223107461.1, 231 aa)
- RplB, Ribosomal protein L2 (COG0090): INR76_RS07195 (WP_223107236.1, 274 aa)
- RplC, Ribosomal protein L3 (COG0087): INR76_RS07180 (WP_223107233.1, 203 aa)
- RplD, Ribosomal protein L4 (COG0088): INR76_RS07185 (WP_223107234.1, 209 aa)
- RplE, Ribosomal protein L5 (COG0094): INR76_RS07240 (WP_223107245.1, 183 aa)
- RplF, Ribosomal protein L6P/L9E (COG0097): INR76_RS07255 (WP_223107248.1, 180 aa)
- RplI, Ribosomal protein L9 (COG0359): INR76_RS12195 (WP_223108242.1, 151 aa)
- RplJ, Ribosomal protein L10 (COG0244): INR76_RS08415 (WP_223107462.1, 173 aa)
- RplK, Ribosomal protein L11 (COG0080): INR76_RS08405 (WP_223107460.1, 145 aa)
- RplL, Ribosomal protein L7/L12 (COG0222): INR76_RS08420 (WP_223107463.1, 125 aa)
- RplM, Ribosomal protein L13 (COG0102): INR76_RS02825 (WP_223109148.1, 151 aa)
- RplN, Ribosomal protein L14 (COG0093): INR76_RS07230 (WP_223107243.1, 122 aa)
- RplO, Ribosomal protein L15 (COG0200): INR76_RS07275 (WP_223107252.1, 150 aa)
- RplP, Ribosomal protein L16/L10AE (COG0197): INR76_RS07215 (WP_223107240.1, 139 aa)
- RplQ, Ribosomal protein L17 (COG0203): INR76_RS07315 (WP_223107258.1, 160 aa)
- RplR, Ribosomal protein L18 (COG0256): INR76_RS07260 (WP_223107249.1, 118 aa)
- RplS, Ribosomal protein L19 (COG0335): INR76_RS00140 (WP_223108578.1, 116 aa)
- RplT, Ribosomal protein L20 (COG0292): INR76_RS08745 (WP_223107526.1, 114 aa)
- RplU, Ribosomal protein L21 (COG0261): INR76_RS05555 (WP_223109667.1, 228 aa)
- RplV, Ribosomal protein L22 (COG0091): INR76_RS07205 (WP_223107238.1, 135 aa)
- RplW, Ribosomal protein L23 (COG0089): INR76_RS07190 (WP_223107235.1, 96 aa)
- RplX, Ribosomal protein L24 (COG0198): INR76_RS07235 (WP_223107244.1, 104 aa)
- RplY, Ribosomal protein L25 (general stress protein Ctc) (COG1825): INR76_RS05445 (WP_223109646.1, 220 aa)
- RpmA, Ribosomal protein L27 (COG0211): INR76_RS05560 (WP_223109668.1, 87 aa)
- RpmB, Ribosomal protein L28 (COG0227): INR76_RS08620 (WP_116693383.1, 79 aa)
- RpmC, Ribosomal protein L29 (COG0255): INR76_RS07220 (WP_223107241.1, 63 aa)
- RpmD, Ribosomal protein L30/L7E (COG1841): INR76_RS07270 (WP_223107251.1, 59 aa)
- RpmE, Ribosomal protein L31 (COG0254): INR76_RS09340 (WP_223107639.1, 94 aa)
- RpmF, Ribosomal protein L32 (COG0333): INR76_RS04245 (WP_223109417.1, 65 aa)
- RpmG, Ribosomal protein L33 (COG0267): INR76_RS08625 (WP_223107503.1, 60 aa)
- RpmI, Ribosomal protein L35 (COG0291): INR76_RS08750 (WP_223107527.1, 65 aa)
- RpmJ, Ribosomal protein L36 (COG0257): INR76_RS07290 (WP_009779203.1, 38 aa)
Not found in this genome: RpmH (COG0230)

Pathway or system: Ribosome 50S subunit.
